Organism: Oryza sativa japonica
Source: OryzaCyc PMN 17 (computationally predicted pathway/genome database)

Steps:
1. pelargonidin-3-O-β-D-glucoside + UDP-β-L-rhamnose => pelargonidin-3-O-rutinoside + UDP + H+ (EC 2.4.1)
   no enzyme is linked to this step in the database
2. UDP-α-D-glucose + pelargonidin-3-O-rutinoside => H+ + pelargonidin-3-O-rutinoside-5-O-β-D-glucoside + UDP (EC 2.4.1.116)
   no enzyme is linked to this step in the database
3. (E)-4-coumaroyl-CoA + pelargonidin-3-O-β-D-glucoside => pelargonidin 3-O-β-D-(4-coumaroyl)glucoside + coenzyme A (EC 2.3.1)
   no enzyme is linked to this step in the database
4. pelargonidin-3-O-β-D-glucoside + (E)-caffeoyl-CoA => pelargonidin 3-O-β-D-caffeoylglucoside + pelargonidin 3-O-β-D-caffeoylglucoside + coenzyme A (EC 2.3.1)
   no enzyme is linked to this step in the database
5. pelargonidin-3-O-β-D-glucoside + malonyl-CoA => pelargonidin-3-O-(6"-O-malonyl-β-D-glucoside) + coenzyme A (EC 2.3.1.171)
   enzyme: anthocyanin 6''-O-malonyltransferase, encoded by Os06g0145200, Os02g0483500, Os10g0402400
6. pelargonidin-3-O-β-D-glucoside + UDP-α-D-glucose => pelargonin + UDP (EC 2.4.1)
   no enzyme is linked to this step in the database

Genes (3): Os06g0145200, Os02g0483500, Os10g0402400

This is the pathway pelargonidin conjugates biosynthesis

Identifier: PWY-5139
Pathway class: Anthocyanin Biosynthesis
Linked pathways: pelargonidin-3-O-β-D-glucoside -> anthocyanin biosynthesis
References: PMID 10066805, 10845463, 12481098, 11905966, 751641, 680134

Summary:
Supporting evidence for this pathway in Oryza sativa Japonica Group: Enzyme(s) that catalyzes one or more of the key reactions in this pathway were predicted in Oryza sativa Japonica Group. Summary from MetaCyc: General Background Anthocyanins are produced in two distinguished sets of reactions, the first one (early-stage) leading to the first stable anthocyanidin, i.e. anthocyanidin-3-O-glucosides (anthocyanin biosynthesis) and the second one (late-stage) comprising further modification of those compounds such as glycosylation, acylation and methylation (this pathway). These late-stage reactions are concerned with fine adjustment for a variety of floral color which is diverse and less understood than the steps involved in the early-stage reactions [PMID 10066805] [PMID 10845463]. The decoration of pelargonidin (this pathway) is typical for a variety of plants such as Perilla frutescens, Glandularia x hybrida,Silene dioica [PMID 10066805] and Dahlia pinnata [PMID 12481098]. Many of the above mentioned plants are characterized by anthocyanins that are intermediately 5-O-glucosylated. About This Pathway All the modifications of the anthocyanidin-3-O-glucosides contribute to the stability of the anthocyanins and/or the refinement of the colors which appear in flowers and fruits. The 5-O-glucosylation of anthocyanidin-3-O-glucosides, catalyzed by the anthocyanin 5-O-glucosyltransferase (5-GT) does not significantly change the color of anthocyanins but is important for further modification of anthocyanin molecules [PMID 11905966] [PMID 10066805]. It has been discussed that these modifications increase the stability and color variation towards purple hues by inter- and intramolecular stacking of the anthocyanins with polyphenols. A significant contribution to intensification of color and color shift towards blue is accomplished by aromatic acylation with hydroxycinnamic acids of the anthocyanin molecules due to a bathochromic shift. The enzyme catalyzing this step, anthocyanin 3-O-glucoside-6"-O-acyltransferase has been characterized in Perilla frutescens [PMID 10845463]. The exact metabolic succession of aromatic acylation (C-ring 3-position, A-ring 5-position) of the anthocyanin glucosides (mono-, diglucoside) is not known and may depend on the species involved (compare salvianin biosynthesis and gentiodelphin biosynthesis). The other type of acylation that commonly contributes to furnish anthocyanins and many other secondary metabolites, i.e. aliphatic acylation, such as malonylation is thought to enhance pigment solubility in water, protect the anthocyanins from enzymatic degradation and facilitates the uptake of anthocyanins into vacuoles. The malonylation of anthocyanins, for instance catalyzed by the anthocyanidin 3-O-glucoside-6"-O-malonyltransferase [PMID 12481098] generally occurs under strict regiocontrol during the late stage of their biosynthesis. Other modifications of the anthocyanins involve further glycosylations catalyzed by anthocyanidin 3-O-glucoside-6"-O-rhamnosyltransferase and anthocyanidin 3-O-rutinoside-5-O-glucosyltransferase [PMID 751641]. Rhamnosylation appears to be a frequent step altering the structure of compounds and the nucleoside has been shown to be produced in plants, e.g. in red campion [PMID 680134].
